Organism: Populus alba x Populus glandulosa

Receptors in cell-cell communication lists:
- Pag.A16G000883.1.v3.1: listed by PlantPhoneDB; from orthologs
- Pag.B16G000911.1.v3.1: listed by PlantPhoneDB; from orthologs

Ligand: Pag.B01G001212.1.v3.1